A KEGG organism pathway
Organism: Streptomyces kanamyceticus (Prokaryotes > Bacteria > Actinomycetota > Streptomyces)
The steps and any description are KEGG's general ones. This genome's genes are matched to them by orthology.

[Genes]
  CP970_06360: arginase family protein [K01476; EC 3.5.3.1]
  CP970_39235: type III PLP-dependent enzyme [K01581; EC 4.1.1.17]

Name of this pathway: Efferocytosis - Streptomyces kanamyceticus
KEGG pathway ska04148
Class: Cellular Processes > Transport and catabolism
